Glycine, serine, alanine, and threonine metabolism in Micrococcus lylae NBRC 15355
Subsystem of EMBL GEMs Micrococcus lylae NBRC 15355, a genome-scale metabolic model of Micrococcus lylae NBRC 15355. It holds 4 reactions and 3 genes.
The model file names no subsystems; reactions are grouped by the subsystem or pathway that their identifiers have in BiGG, VMH, KEGG or MetaCyc, so a group may be only a fragment of its pathway.

reaction | equation | compartment | EC | gene rule | PMID
GLYATi: Glycine C acetyltransferase  irreversible | L-2-Amino-3-oxobutanoate + Coenzyme A → Acetyl-CoA + Glycine | cytosol | 2.3.1.37 | WP_067191384.1 | -
HSDx | L-Homoserine + Nicotinamide adenine dinucleotide ⇌ L-Aspartate 4-semialdehyde + H+ + Nicotinamide adenine dinucleotide - reduced | cytosol | 1.1.1.3 | WP_067189172.1 | -
THRA2i: L-allo-Threonine Aldolase | L-Allo-threonine → Acetaldehyde + Glycine | cytosol | 4.1.2.5 | WP_067189429.1 | -
THRAi: Threonine aldolase | L-Threonine → Acetaldehyde + Glycine | cytosol | 4.1.2.5 | WP_067189429.1 | -

Genes: WP_067191384.1, WP_067189172.1, WP_067189429.1